L-leucine biosynthesis in Aquisphaera giovannonii

Class: Amino-acid biosynthesis. Proteins placed by automatic annotation (unreviewed entries).

Sub-pathway: L-leucine from 3-methyl-2-oxobutanoate
Step 1 of 4: 2-isopropylmalate synthase (EC 2.3.3.13). Genes: leuA_2 (OJF2_61960, A0A5B9WC38)
  3-methyl-2-oxobutanoate + acetyl-CoA + H2O = (2S)-2-isopropylmalate + CoA + H(+) [RHEA:21524]
Step 2 of 4: 3-isopropylmalate dehydratase (EC 4.2.1.33). Genes: leuD1 (OJF2_58880, A0A5B9W9I1), leuC1 (OJF2_58870, A0A5B9WA31)
  (2R,3S)-3-isopropylmalate = (2S)-2-isopropylmalate [RHEA:32287]
Step 4 of 4: branched-chain-amino-acid transaminase (EC 2.6.1.42). Genes: ilvE_2 (OJF2_23090, A0A5B9W1D1)
  L-valine + 2-oxoglutarate = 3-methyl-2-oxobutanoate + L-glutamate [RHEA:24813]
  L-isoleucine + 2-oxoglutarate = (S)-3-methyl-2-oxopentanoate + L-glutamate [RHEA:24801]
  L-leucine + 2-oxoglutarate = 4-methyl-2-oxopentanoate + L-glutamate [RHEA:18321]
